Organism: Ostreococcus lucimarinus CCE9901. Proteins placed by automatic annotation (unreviewed entries).

Other members. Genes: DXS (OSTLU_48774, A4RST8)

Pathway: 1-deoxy-D-xylulose 5-phosphate biosynthesis (metabolic intermediate biosynthesis) in Ostreococcus lucimarinus CCE9901.
